Organism: Pikeienuella piscinae RR4-56, genome GCF_011044155.1 (Alphaproteobacteria); 6 of 46 orthologous groups of one pathway present.

- Cas3, CRISPR-Cas type I system-associated endonuclease/helicase Cas3 (COG1203): G5B40_RS15230 (WP_165100223.1, 731 aa)
- Cas2, CRISPR/Cas system-associated endoribonuclease Cas2 (COG1343): G5B40_RS15200 (WP_165100206.1, 96 aa)
- Cas4, CRISPR/Cas system-associated exonuclease Cas4, RecB family (COG1468): G5B40_RS15210 (WP_165100211.1, 211 aa)
- Cas1, CRISPR-Cas system-associated integrase Cas1 (COG1518): G5B40_RS15205 (WP_165100209.1, 341 aa)
- Cas7, CRISPR-Cas system type I effector complex subunit Cas7,  RAMP superfamily (COG3649): G5B40_RS15215 (WP_165100214.1, 299 aa)
- Cas8c, CRISPR-Cas system type I-C effector complex large subunit Cas8c (COG5941): G5B40_RS15220 (WP_165100218.1, 613 aa)
Not found in this genome: Csm5 (COG1332), Cmr4 (COG1336), Csm3 (COG1337), Cas10 (COG1353), Cmr1 (COG1367), Csm2 (COG1421), Csx1 (COG1517), Csm4 (COG1567), Cas6 (COG1583), Cmr6 (COG1604), Cas5 (COG1688), Cmr3 (COG1769), Cas7 (COG1857), Cas3 (COG2254), Cmr5 (COG3337), Csa3 (COG3415), Cas9 (COG3513), Csm6 (COG4006), Cas4 (COG4343), Cas6a (COG5551), Cas10d (COG5930), Cas12a (COG5931), Cas3f (COG5932), Cas5f (COG5933), Cas6e (COG5934), Cas6f (COG5935), Cas7f (COG5936), Cas8a4 (COG5937), Cas8b1 (COG5938), Cas8b2 (COG5939), Cas8b3 (COG5940), Cas8e (COG5942), Cas8f (COG5943), Cas8g1 (COG5944), Csb1gr7 (COG5945), Csb5gr5 (COG5946), Csc1gr5 (COG5947), Csc2gr7 (COG5948), Cse2gr11 (COG5949), Csx10gr5 (COG5950)

Pathway or system: CRISPR-Cas system.
